Organism: Boechera stricta
Source: BstrictaCyc enzyme list, placed on PMN pathways by enzyme name (computationally predicted pathway/genome database)

Reaction steps:
1. an acetoacetyl-[acp] + NADPH + H+ => a (3R)-3-hydroxybutanoyl-[acp] + NADP+ (EC 1.1.1.100)
   no enzyme is linked to this step in the database
2. a (3R)-3-hydroxybutanoyl-[acp] => H2O + a (2E)-but-2-enoyl-[acp] (EC 4.2.1.59)
   no enzyme is linked to this step in the database
3. a (2E)-but-2-enoyl-[acp] + NADPH + H+ => a butanoyl-[acp] + NADP+ (EC 1.3.1.39, 1.3.1.10)
   no enzyme is linked to this step in the database
4. a butanoyl-[acp] + a malonyl-[acp] + H+ => a 3-oxohexanoyl-[acp] + CO2 + a soluble [acyl-carrier protein] (EC 2.3.1.179, 2.3.1.41)
   no enzyme is linked to this step in the database
5. a 3-oxohexanoyl-[acp] + NADPH + H+ => a (3R)-3-hydroxyhexanoyl-[acp] + NADP+ (EC 1.1.1.100)
   no enzyme is linked to this step in the database
6. a (3R)-3-hydroxyhexanoyl-[acp] => a (2E)-hex-2-enoyl-[acp] + H2O (EC 4.2.1.59)
   no enzyme is linked to this step in the database
7. a (2E)-hex-2-enoyl-[acp] + NADPH + H+ => a hexanoyl-[acp] + NADP+ (EC 1.3.1.39, 1.3.1.10)
   no enzyme is linked to this step in the database
8. a hexanoyl-[acp] + a malonyl-[acp] + H+ => a 3-oxooctanoyl-[acp] + CO2 + a soluble [acyl-carrier protein] (EC 2.3.1.179, 2.3.1.41)
   no enzyme is linked to this step in the database
9. a 3-oxooctanoyl-[acp] + NADPH + H+ => a (3R)-3-hydroxyoctanoyl-[acp] + NADP+ (EC 1.1.1.100)
   no enzyme is linked to this step in the database
10. a (3R)-3-hydroxyoctanoyl-[acp] => a (2E)-oct-2-enoyl-[acp] + H2O (EC 4.2.1.59)
   no enzyme is linked to this step in the database
11. a (2E)-oct-2-enoyl-[acp] + NADPH + H+ => an octanoyl-[acp] + NADP+ (EC 1.3.1.39, 1.3.1.10)
   no enzyme is linked to this step in the database
12. an octanoyl-[acp] + a malonyl-[acp] + H+ => a 3-oxodecanoyl-[acp] + CO2 + a soluble [acyl-carrier protein] (EC 2.3.1.179, 2.3.1.41)
   no enzyme is linked to this step in the database
13. a 3-oxodecanoyl-[acp] + NADPH + H+ => a (3R)-3-hydroxydecanoyl-[acp] + NADP+ (EC 1.1.1.100)
   no enzyme is linked to this step in the database
14. a (3R)-3-hydroxydecanoyl-[acp] => a (2E)-dec-2-enoyl-[acp] + H2O (EC 4.2.1.59)
   no enzyme is linked to this step in the database
15. a (2E)-dec-2-enoyl-[acp] + NADPH + H+ => a decanoyl-[acp] + NADP+ (EC 1.3.1.104, 1.3.1.10, 1.3.1.39)
   no enzyme is linked to this step in the database
16. a decanoyl-[acp] + a malonyl-[acp] + H+ => a 3-oxododecanoyl-[acp] + CO2 + a soluble [acyl-carrier protein] (EC 2.3.1.179, 2.3.1.41)
   no enzyme is linked to this step in the database
17. a 3-oxododecanoyl-[acp] + NADPH + H+ => a (3R)-3-hydroxydodecanoyl-[acp] + NADP+ (EC 1.1.1.100)
   no enzyme is linked to this step in the database
18. a (3R)-3-hydroxydodecanoyl-[acp] => a (2E)-dodec-2-enoyl-[acp] + H2O (EC 4.2.1.59)
   no enzyme is linked to this step in the database
19. a (2E)-dodec-2-enoyl-[acp] + NADPH + H+ => a dodecanoyl-[acp] + NADP+ (EC 1.3.1.104, 1.3.1.10, 1.3.1.39)
   no enzyme is linked to this step in the database
20. a dodecanoyl-[acp] + a malonyl-[acp] + H+ => a 3-oxotetradecanoyl-[acp] + CO2 + a soluble [acyl-carrier protein] (EC 2.3.1.41, 2.3.1.179)
   no enzyme is linked to this step in the database
21. a 3-oxotetradecanoyl-[acp] + NADPH + H+ => a (3R)-3-hydroxytetradecanoyl-[acp] + NADP+ (EC 1.1.1.100)
   no enzyme is linked to this step in the database
22. a (3R)-3-hydroxytetradecanoyl-[acp] => a (2E)-tetradec-2-enoyl-[acp] + H2O (EC 4.2.1.59)
   no enzyme is linked to this step in the database
23. a (2E)-tetradec-2-enoyl-[acp] + NADPH + H+ => a myristoyl-[acp] + NADP+ (EC 1.3.1.104, 1.3.1.10, 1.3.1.39)
   no enzyme is linked to this step in the database
24. a myristoyl-[acp] + a malonyl-[acp] + H+ => a 3-oxohexadecanoyl-[acp] + CO2 + a soluble [acyl-carrier protein] (EC 2.3.1.179, 2.3.1.41)
   no enzyme is linked to this step in the database
25. a 3-oxohexadecanoyl-[acp] + NADPH + H+ => a (3R)-3-hydroxyhexadecanoyl-[acp] + NADP+ (EC 1.1.1.100)
   no enzyme is linked to this step in the database
26. a (3R)-3-hydroxyhexadecanoyl-[acp] => H2O + a (2E)-hexadec-2-enoyl-[acp] (EC 4.2.1.59)
   no enzyme is linked to this step in the database
27. a (2E)-hexadec-2-enoyl-[acp] + NADPH + H+ => a palmitoyl-[acp] + NADP+ (EC 1.3.1.104, 1.3.1.10, 1.3.1.39)
   no enzyme is linked to this step in the database
28. a palmitoyl-[acp] + H2O => palmitate + a soluble [acyl-carrier protein] + H+ (EC 3.1.2.14)
   enzyme: palmitoyl-[acyl-carrier-protein] hydrolase, encoded by Bostr.5022s0087, Bostr.26959s0261, Bostr.26959s0262
29. palmitate + coenzyme A + ATP => palmitoyl-CoA + diphosphate + AMP (EC 6.2.1.3)
   enzyme: palmitate-CoA ligase, encoded by Bostr.19424s0069, Bostr.7867s0186, Bostr.29223s0049, Bostr.2570s0067, Bostr.25993s0038, Bostr.25993s0037, Bostr.26675s0232, Bostr.29827s0078, Bostr.0568s0362, Bostr.25463s0225, Bostr.20129s0195, Bostr.29514s0048

Genes (15): Bostr.5022s0087, Bostr.26959s0261, Bostr.26959s0262, Bostr.19424s0069, Bostr.7867s0186, Bostr.29223s0049, Bostr.2570s0067, Bostr.25993s0038, Bostr.25993s0037, Bostr.26675s0232, Bostr.29827s0078, Bostr.0568s0362, Bostr.25463s0225, Bostr.20129s0195, Bostr.29514s0048

Pathway name: palmitate biosynthesis III

Identifier: PWY-8279
Pathway class: Palmitate Biosynthesis
Linked pathways: an acetoacetyl-[acp] -> fatty acid biosynthesis initiation I
Evidence in the reference record: computational
